Chlorophyll a biosynthesis I

Organism: Oryza sativa Indica Group
Source: Plant Reactome R-OSI-1119412

Inferred computationally, by protein orthology, from the curated rice pathway; names of forms and residue numbers follow that pathway's proteins.

Parent pathway: Cofactor biosyntheses

Steps:

1. chlorophyllide a+phytyl-PP->chlorophyll a+diphosphate
chlorophyllide a + phytyl-PP -> chlorophyll a + PPi
Location: plastid stroma
Enzyme or catalyst: BGIOSGA018248, chlorophyll synthetase activity (EC 2.5.1.62)
Where:
  phytyl-PP = (E)-3,7,11,15-tetramethylhexadec-2-en-1-yl diphosphate

Genes (1): BGIOSGA018248